Organism: Lonicera japonica
Source: MapMan bin assignment (PLAZA 5.0)

Type-I flavone synthase (1):
Lj3A894G20

MapMan bin: Secondary metabolism > phenolics > flavonoid biosynthesis > flavones
Identifier: 9.2.2.4
Parent bin: Secondary metabolism > phenolics > flavonoid biosynthesis
Child terms with annotated genes: Secondary metabolism > phenolics > flavonoid biosynthesis > flavones > type-I flavone synthase (1)
